Organism: Glycine max
Source: MapMan bin assignment (PLAZA 5.0)

Component (2):
- LOC100813205 (probable E3 ubiquitin ligase SUD1)
- LOC100811171 (probable E3 ubiquitin ligase SUD1)

E2 component Ubc32 (4):
LOC100798396, LOC100804054, LOC100804291, LOC100811370

E2 component Ubc33/34 (2):
- LOC100778181 (ubiquitin-conjugating enzyme E2 34)
- LOC100789952 (ubiquitin-conjugating enzyme E2 34-like)

MapMan bin: Protein homeostasis > ubiquitin-proteasome system > N-degron pathways > Ac/N-degron pathway > Doa10 E3 ubiquitin ligase complex
Identifier: 19.2.1.1.1
Parent bin: Protein homeostasis > ubiquitin-proteasome system > N-degron pathways > Ac/N-degron pathway
Child terms with annotated genes: Protein homeostasis > ubiquitin-proteasome system > N-degron pathways > Ac/N-degron pathway > Doa10 E3 ubiquitin ligase complex > E3 ubiquitin ligase component Doa10 (2); Protein homeostasis > ubiquitin-proteasome system > N-degron pathways > Ac/N-degron pathway > Doa10 E3 ubiquitin ligase complex > E2 ubiquitin-conjugating component Ubc32 (4); Protein homeostasis > ubiquitin-proteasome system > N-degron pathways > Ac/N-degron pathway > Doa10 E3 ubiquitin ligase complex > E2 ubiquitin-conjugating component Ubc33/34 (2)
